RNA processing > RNA modification > thiolation > CTU1-URM1 pathway > CTU1-CTU2 tRNA thiouridylase complex > component CTU2
Brassica napus, MapMan bin assignment (PLAZA 5.0)

Identifier: 16.5.5.1.4.2
Parent bin: RNA processing > RNA modification > thiolation > CTU1-URM1 pathway > CTU1-CTU2 tRNA thiouridylase complex

Genes assigned to this bin (3):
- A01p02040
- C01p02220
- C07p62070
